Glycerophospholipid metabolism in Herbiconiux flava

Class: Membrane lipid metabolism. Proteins placed by automatic annotation (unreviewed entries).

Member: glycerol-3-phosphate dehydrogenase [NAD(P)(+)] (EC 1.1.1.94); glycerol-3-phosphate dehydrogenase (NAD(+)) (EC 1.1.1.8). Genes: gpsA (BJ984_003164, A0A852SSV7)
  sn-glycerol 3-phosphate + NAD(+) = dihydroxyacetone phosphate + NADH + H(+) [RHEA:11092]
  sn-glycerol 3-phosphate + NADP(+) = dihydroxyacetone phosphate + NADPH + H(+) [RHEA:11096]
